One subsystem of Gut microbiome atlas model msp_1428, a genome-scale metabolic model of unclassified Lachnospiraceae (metagenomic species pangenome msp_1428): 3 reactions.
The model file names no subsystems; reactions are grouped by the subsystem or pathway that their identifiers have in BiGG, VMH, KEGG or MetaCyc, so a group may be only a fragment of its pathway.

reaction | equation | compartment | EC | gene rule | PMID
beta-D-Galactosyl-1,4-beta-D-glucosylceramide galactohydrolase | H2O + LacCer -> beta D-Galactose + Glucocerebroside | cytosol | 3.2.1.23 | - | -
Sulfatide sulfohydrolase | H2O + Sulfatide -> Sulfate + H+ + Cerebroside | cytosol | 3.1.6.1, 3.1.6.8 | - | -
beta-D-Galactosyl-1,4-beta-D-glucosylceramide galactohydrolase | H2O + LacCer -> Galactose + Glucocerebroside | cytosol | 3.2.1.23 | - | -

Subsystem: Sphingolipid metabolism